Glycogen biosynthesis in Streptococcus sinensis

Class: Glycan biosynthesis. Proteins placed by automatic annotation (unreviewed entries).

Member: glucose-1-phosphate adenylyltransferase (EC 2.7.7.27). Genes: glgC (SSIN_0126, A0A0A0DM99)
  alpha-D-glucose 1-phosphate + ATP + H(+) = ADP-alpha-D-glucose + diphosphate [RHEA:12120]
Member: starch synthase (EC 2.4.1.21). Genes: glgA (SSIN_0128, A0A0A0DIW3)
  [(1->4)-alpha-D-glucosyl](n) + ADP-alpha-D-glucose = [(1->4)-alpha-D-glucosyl](n+1) + ADP + H(+) [RHEA:18189]
Other members. Genes: glgB (SSIN_0125, A0A0A0DH43)
